DNA replication - Burkholderia arboris
KEGG pathway bari03030
Organism: Burkholderia arboris (Prokaryotes > Bacteria > Betaproteobacteria > Burkholderia)
Projected from a reference pathway through KEGG orthologs, so not all of it need apply to this organism.
Class: Genetic Information Processing > Replication and repair

## Genes
  NLX30_04990: exonuclease domain-containing protein [K02342; EC 2.7.7.7]
  dnaQ (NLX30_06625): DNA polymerase III subunit epsilon [K02342; EC 2.7.7.7]
  NLX30_11605: 3'-5' exonuclease [K02342; EC 2.7.7.7]
  dnaE (NLX30_13530): DNA polymerase III subunit alpha [K02337; EC 2.7.7.7]
  NLX30_10770: DNA polymerase III subunit gamma/tau [K02343; EC 2.7.7.7]
  NLX30_11095: DNA polymerase III subunit delta' [K02341; EC 2.7.7.7]
  holA (NLX30_03140): DNA polymerase III subunit delta [K02340; EC 2.7.7.7]
  NLX30_14505: DNA polymerase III subunit chi [K02339; EC 2.7.7.7]
  dnaN (NLX30_00010): DNA polymerase III subunit beta [K02338; EC 2.7.7.7]
  dnaB (NLX30_10985): replicative DNA helicase [K02314; EC 5.6.2.3]
  dnaG (NLX30_33880): DNA primase [K02316; EC 2.7.7.101]
  NLX30_16085: single-stranded DNA-binding protein [K03111]
  rnhA (NLX30_06630): ribonuclease HI [K03469; EC 3.1.26.4]
  rnhB (NLX30_11700): ribonuclease HII [K03470; EC 3.1.26.4]
  polA (NLX30_33950): DNA polymerase I [K02335; EC 2.7.7.7]
  ligA (NLX30_11795): NAD-dependent DNA ligase LigA [K01972; EC 6.5.1.2]
